Heme O biosynthesis in Deinococcus deserti VCD115

Class: Porphyrin-containing compound metabolism. Proteins placed by automatic annotation (unreviewed entries).

Sub-pathway: heme O from protoheme
Step 1 of 1: heme o synthase (EC 2.5.1.141). Genes: ctaB (Deide_18310, C1CXA1)
  heme b + (2E,6E)-farnesyl diphosphate + H2O = Fe(II)-heme o + diphosphate [RHEA:28070]
